EMBL GEMs Paenibacillus terrigena DSM 21567: Folate Metabolism
Organism: Paenibacillus terrigena DSM 21567
11 reactions and 13 genes.
The model file names no subsystems; reactions are grouped by the subsystem or pathway that their identifiers have in BiGG, VMH, KEGG or MetaCyc, so a group may be only a fragment of its pathway.

1. Alkaline phosphatase  Dihydroneopterin (AKP1), EC 3.1.3.1
   2-Amino-4-hydroxy-6-(erythro-1,2,3-trihydroxypropyl)dihydropteridine triphosphate + 3 H2O => Dihydroneopterin + 2 H+ + 3 Phosphate  (cytosol)
   Genes: WP_018758998.1

2. Dihydrofolate reductase (DHFOR2)
   7,8-Dihydrofolate + NADP+ <=> NADPH + Folate  (cytosol)
   Genes: WP_018755651.1

3. Glycolaldehyde dehydrogenase (GCALDD), EC 1.2.1.21
   Glycolaldehyde + H2O + NAD+ => Glycolate + 2 H+ + NADH  (cytosol)
   Genes: WP_018754647.1 or WP_018757205.1 or WP_026264081.1

4. 2-amino-4-hydroxy-6-hydroxymethyldihydropteridine diphosphokinase (HPPK)
   ATP + 2 Amino 4 hydroxy 6 hydroxymethyl 7 8 dihydropteridine => AMP + H+ + 2 Amino 4 hydroxy 6 hydroxymethyl 7 8 dihydropteridine diphosphate  (cytosol)
   Genes: WP_018759446.1

5. Dihydropteroate synthase (FOLD3), EC 2.5.1.15
   4-Aminobenzoate + 2 Amino 4 hydroxy 6 hydroxymethyl 7 8 dihydropteridine diphosphate => Dihydropteroate + Diphosphate  (cytosol)
   Genes: WP_018759448.1

6. Formyltetrahydrofolate deformylase (FTHFD), EC 3.5.1.10
   10-Formyltetrahydrofolate + H2O => Formate + H+ + 5,6,7,8-Tetrahydrofolate  (cytosol)
   Genes: WP_018756405.1

7. Formate-tetrahydrofolate ligase (FTHFLi), EC 6.3.4.3
   ATP + Formate + 5,6,7,8-Tetrahydrofolate => 10-Formyltetrahydrofolate + ADP + Phosphate  (cytosol)
   Genes: WP_018756328.1

8. Methenyltetrahydrofolate cyclohydrolase (MTHFC), EC 3.5.4.9
   H2O + 5,10-Methenyltetrahydrofolate <=> 10-Formyltetrahydrofolate + H+  (cytosol)
   Genes: WP_018755133.1 or WP_018756327.1 or WP_018756328.1

9. Glycine Cleavage System (GLYCL), EC 2.1.2.10
   Glycine + NAD+ + 5,6,7,8-Tetrahydrofolate => CO2 + 5,10-Methylenetetrahydrofolate + NADH + Ammonium  (cytosol)
   Genes: WP_018757989.1

10. Methylenetetrahydrofolate dehydrogenase (NADP) (MTHFD), EC 1.5.1.5
   5,10-Methylenetetrahydrofolate + NADP+ <=> 5,10-Methenyltetrahydrofolate + NADPH  (cytosol)
   Genes: WP_018755133.1 or WP_018756328.1

11. 5 10 methylenetetrahydrofolatereductase  NADPH (MTHFR3), EC 1.5.1.20
   2 H+ + 5,10-Methylenetetrahydrofolate + NADPH => 5-Methyltetrahydrofolate + NADP+  (cytosol)
   Genes: WP_018756549.1